# Carbon fixation in photosynthetic organisms - Dietzia timorensis
KEGG pathway dtm00710
Organism: Dietzia timorensis (Prokaryotes > Bacteria > Actinomycetota > Dietzia)
The steps and any description are KEGG's general ones. This genome's genes are matched to them by orthology.
Class: Metabolism > Energy metabolism

## CAM (Crassulacean acid metabolism), dark (module M00168, complete in this genome)
(1) Phosphoenolpyruvate + CO2 => Oxaloacetate. Orthophosphate + Oxaloacetate <=> H2O + Phosphoenolpyruvate + CO2 (R00345, EC 4.1.1.31). Catalysed by phosphoenolpyruvate carboxylase: BJL86_0142.
(2) Oxaloacetate => (S)-Malate. (S)-Malate + NAD+ <=> Oxaloacetate + NADH + H+ (R00342, EC 1.1.1.37). Catalysed by malate dehydrogenase: BJL86_1199.

## Reductive pentose phosphate cycle (Calvin cycle) (module M00165, partly present)
(1) CO2 + D-Ribulose 1,5-bisphosphate => 3-Phospho-D-glycerate. Reaction R00024. No gene is listed for this step.
(2) 3-Phospho-D-glycerate => 3-Phospho-D-glyceroyl phosphate. ATP + 3-Phospho-D-glycerate <=> ADP + 3-Phospho-D-glyceroyl phosphate (R01512, EC 2.7.2.3). Catalysed by phosphoglycerate kinase: BJL86_1701.
(3) 3-Phospho-D-glyceroyl phosphate => D-Glyceraldehyde 3-phosphate. D-Glyceraldehyde 3-phosphate + Orthophosphate + NAD+ <=> 3-Phospho-D-glyceroyl phosphate + NADH + H+ (R01061, EC 1.2.1.12). Catalysed by glyceraldehyde 3-phosphate dehydrogenase (phosphorylating): BJL86_1702.
(4) D-Glyceraldehyde 3-phosphate <=> Glycerone phosphate (R01015, EC 5.3.1.1). Catalysed by triosephosphate isomerase (TIM): BJL86_1700.
(5) D-Glyceraldehyde 3-phosphate + Glycerone phosphate => D-Fructose 1,6-bisphosphate. D-Fructose 1,6-bisphosphate <=> Glycerone phosphate + D-Glyceraldehyde 3-phosphate (R01068, EC 4.1.2.13). Catalysed by fructose-bisphosphate aldolase, class II: BJL86_2887.
(6) D-Fructose 1,6-bisphosphate => D-Fructose 6-phosphate. D-Fructose 1,6-bisphosphate + H2O <=> D-Fructose 6-phosphate + Orthophosphate (R00762, EC 3.1.3.11). Catalysed by fructose-1,6-bisphosphatase II: BJL86_2100.
(7) D-Fructose 6-phosphate + D-Glyceraldehyde 3-phosphate <=> D-Erythrose 4-phosphate + D-Xylulose 5-phosphate (R01067, EC 2.2.1.1). Catalysed by transketolase: BJL86_1694.
(8) D-Erythrose 4-phosphate + Glycerone phosphate => Sedoheptulose 1,7-bisphosphate. Sedoheptulose 1,7-bisphosphate <=> Glycerone phosphate + D-Erythrose 4-phosphate (R01829, EC 4.1.2.13). Catalysed by fructose-bisphosphate aldolase, class II: BJL86_2887.
(9) From the product of step 7: D-Erythrose 4-phosphate + D-Fructose 6-phosphate => Sedoheptulose 7-phosphate + D-Glyceraldehyde 3-phosphate. Sedoheptulose 7-phosphate + D-Glyceraldehyde 3-phosphate <=> D-Erythrose 4-phosphate + D-Fructose 6-phosphate (R08575, EC 2.2.1.2). Catalysed by transaldolase: BJL86_1695.
(10) From the product of step 8: Sedoheptulose 1,7-bisphosphate => Sedoheptulose 7-phosphate. Reaction R01845. No gene is listed for this step.
(11) Sedoheptulose 7-phosphate + D-Glyceraldehyde 3-phosphate <=> D-Ribose 5-phosphate + D-Xylulose 5-phosphate (R01641, EC 2.2.1.1). Catalysed by transketolase: BJL86_1694.
(12) D-Ribose 5-phosphate <=> D-Ribulose 5-phosphate (R01056, EC 5.3.1.6). Catalysed by ribose 5-phosphate isomerase B: BJL86_1182.
(13) From the product of step 11: D-Xylulose 5-phosphate => D-Ribulose 5-phosphate. D-Ribulose 5-phosphate <=> D-Xylulose 5-phosphate (R01529, EC 5.1.3.1). Catalysed by ribulose-phosphate 3-epimerase: BJL86_1712.
(14) D-Ribulose 5-phosphate => D-Ribulose 1,5-bisphosphate. Reaction R01523. No gene is listed for this step.

## Modules complete in this genome
CAM (Crassulacean acid metabolism), dark (M00168)
